Organism: Wenxinia saemankumensis. Proteins placed by automatic annotation (unreviewed entries).

Sub-pathway: pyridoxine 5'-phosphate from D-erythrose 4-phosphate
Step 4 of 5: 4-hydroxythreonine-4-phosphate dehydrogenase (EC 1.1.1.262). Genes: pdxA (SAMN05444417_3232, A0A1M6HHI5)
  4-(phosphooxy)-L-threonine + NAD(+) = 3-amino-2-oxopropyl phosphate + CO2 + NADH [RHEA:32275]
Step 5 of 5: pyridoxine 5'-phosphate synthase (EC 2.6.99.2). Genes: pdxJ (SAMN05444417_2013, A0A1M6EIC0)
  3-amino-2-oxopropyl phosphate + 1-deoxy-D-xylulose 5-phosphate = pyridoxine 5'-phosphate + phosphate + 2 H2O + H(+) [RHEA:15265]

Pathway: pyridoxine 5'-phosphate biosynthesis (cofactor biosynthesis) in Wenxinia saemankumensis.
